AGORA2 Lysinibacillus sphaericus OT4b25: NAD metabolism
Organism: Lysinibacillus sphaericus OT4b25
15 reactions and 16 genes.
Reactions are grouped by the subsystem they have in other AGORA2 strains.

reaction | equation | compartment | EC | gene rule | PMID
L-aspartate oxidase | L-aspartate + H2O + O2 → Hydrogen peroxide + Ammonium + Oxaloacetate | cytoplasm | 1.4.3.16 | Lysinibacillus_sphaericus_OT4b25__.RAST.CDS.1590 | -
L-aspartate oxidase | L-aspartate + Fumarate → H+ + Iminoaspartate + Succinate | cytoplasm | 1.4.3.16 | - | -
quinolinate synthase | Dihydroxyacetone phosphate + Iminoaspartate → 2 H2O + phosphate + quinolinate(2-) | cytoplasm | 4.1.99.- | Lysinibacillus_sphaericus_OT4b25__.RAST.CDS.1588 | -
Nicotinate-Nucleotide Diphosphorylase (Carboxylating) | 2 H+ + 5-Phospho-alpha-D-ribose 1-diphosphate + quinolinate(2-) → CO2 + Nicotinate D-ribonucleotide + Diphosphate | cytoplasm | 2.4.2.19 | Lysinibacillus_sphaericus_OT4b25__.RAST.CDS.1589 | -
Nicotinate-Nucleotide Adenylyltransferase | ATP + H+ + Nicotinate D-ribonucleotide → Deamino-NAD+ + Diphosphate | cytoplasm | 2.7.7.1, 2.7.7.18 | Lysinibacillus_sphaericus_OT4b25__.RAST.CDS.393 or Lysinibacillus_sphaericus_OT4b25__.RAST.CDS.2017 | -
NAD synthase (nh3) | ATP + Deamino-NAD+ + Ammonium → AMP + H+ + NAD+ + Diphosphate | cytoplasm | 6.3.1.5, 6.3.5.1 | Lysinibacillus_sphaericus_OT4b25__.RAST.CDS.1157 | -
Nicotinate-nucleotide dimethylbenzimidazole phosphoribosyltransferase | 5,6-Dimethylbenzimidazole + Nicotinate D-ribonucleotide → N1-(5-Phospho-alpha-D-ribosyl)-5,6-dimethylbenzimidazole + H+ + Nicotinate | cytoplasm | 2.4.2.21 | Lysinibacillus_sphaericus_OT4b25__.RAST.CDS.4195 | -
NAPRTase | H+ + Nicotinate + 5-Phospho-alpha-D-ribose 1-diphosphate → Nicotinate D-ribonucleotide + Diphosphate | cytoplasm | 2.4.2.11 | Lysinibacillus_sphaericus_OT4b25__.RAST.CDS.1156 or Lysinibacillus_sphaericus_OT4b25__.RAST.CDS.394 | -
Nicotinate D-Ribonucleotide Phosphohydrolase | H2O + Nicotinate D-ribonucleotide → Nicotinate D-ribonucleoside + phosphate | cytoplasm | 3.1.3.-, 3.1.3.5 | Lysinibacillus_sphaericus_OT4b25__.RAST.CDS.2830 or Lysinibacillus_sphaericus_OT4b25__.RAST.CDS.3872 | -
nucleotide phosphatase | H+ + Nicotinate + alpha-D-Ribose 1-phosphate ⇌ Nicotinate D-ribonucleoside + phosphate | cytoplasm | 2.4.2.1 | Lysinibacillus_sphaericus_OT4b25__.RAST.CDS.4098 or Lysinibacillus_sphaericus_OT4b25__.RAST.CDS.3301 or Lysinibacillus_sphaericus_OT4b25__.RAST.CDS.3135 | -
L-aspartate oxidase | L-aspartate + O2 → Hydrogen peroxide + H+ + Iminoaspartate | cytoplasm | 1.4.3.16 | Lysinibacillus_sphaericus_OT4b25__.RAST.CDS.1590 | -
NAD Kinase | ATP + NAD+ → ADP + H+ + NADP+ | cytoplasm | 2.7.1.23 | Lysinibacillus_sphaericus_OT4b25__.RAST.CDS.4624 | -
NAD kinase (dTTP) | dTTP + NAD+ → dTDP + H+ + NADP+ | cytoplasm | 2.7.1.23 | Lysinibacillus_sphaericus_OT4b25__.RAST.CDS.4624 | -
Purine-Nucleoside Phosphorylase | phosphate + N-Ribosylnicotinamide ⇌ H+ + Nicotinamide + alpha-D-Ribose 1-phosphate | cytoplasm | 2.4.2.-, 2.4.2.1 | Lysinibacillus_sphaericus_OT4b25__.RAST.CDS.3135 or Lysinibacillus_sphaericus_OT4b25__.RAST.CDS.3301 or Lysinibacillus_sphaericus_OT4b25__.RAST.CDS.4098 | -
nicotinamidase | H2O + Nicotinamide → Nicotinate + Ammonium | cytoplasm | 3.5.1.19 | Lysinibacillus_sphaericus_OT4b25__.RAST.CDS.395 | -